Organism: Lactuca sativa
Source: MapMan bin assignment (PLAZA 5.0)

Subgroup 1 (4):
Lsat_1_v5_gn_3_99841, Lsat_1_v5_gn_7_112421, Lsat_1_v5_gn_3_99821, Lsat_1_v5_gn_7_70501

Regulatory diphthamide-modification (10):
Lsat_1_v5_gn_1_58400, Lsat_1_v5_gn_2_8601, Lsat_1_v5_gn_6_73261, Lsat_1_v5_gn_4_75780, Lsat_1_v5_gn_2_8681, Lsat_1_v5_gn_2_34381, Lsat_1_v5_gn_6_34861, Lsat_1_v5_gn_7_87961, Lsat_1_v5_gn_1_20241, Lsat_1_v5_gn_2_108321

MapMan bin: Protein biosynthesis > translation elongation > eEF2 mRNA-translocation factor activity
Identifier: 17.5.2
Parent bin: Protein biosynthesis > translation elongation
Child terms with annotated genes: Protein biosynthesis > translation elongation > eEF2 mRNA-translocation factor activity > mRNA-translocation factor (eEF2) (4); Protein biosynthesis > translation elongation > eEF2 mRNA-translocation factor activity > regulatory eEF2 diphthamide-modification (10)
